Organism: Heliomicrobium undosum. Proteins placed by automatic annotation (unreviewed entries).

Sub-pathway: sn-glycerol 3-phosphate from glycerol
Step 1 of 1: glycerol kinase (EC 2.7.1.30). Genes: glpK (GTO91_12055, A0A845L415)
  glycerol + ATP = sn-glycerol 3-phosphate + ADP + H(+) [RHEA:21644]

Not placed at a step:
Other members. Genes: glpA (GTO91_12050, A0A845L5W9)

Pathway: glycerol degradation via glycerol kinase pathway (polyol metabolism) in Heliomicrobium undosum.
